One subsystem of EMBL GEMs Cyclobacterium qasimii M12 11B, a genome-scale metabolic model of Cyclobacterium qasimii M12 11B: 3 reactions and 1 gene.
The model file names no subsystems; reactions are grouped by the subsystem or pathway that their identifiers have in BiGG, VMH, KEGG or MetaCyc, so a group may be only a fragment of its pathway.

reaction | equation | compartment | EC | gene rule | PMID
Fatty acid synthase  n C181 | 4 H+ + Hexadecanoate (n-C16:0) + Malonyl-CoA + 3 Nicotinamide adenine dinucleotide phosphate - reduced + O2 -> CO2 + Coenzyme A + 3 H2O + 3 Nicotinamide adenine dinucleotide phosphate + Octadecenoate (n-C18:1) | cytosol | - | - | -
FAS200 | 3 H+ + Malonyl-CoA + 2 Nicotinamide adenine dinucleotide phosphate - reduced + Octadecanoate (n-C18:0) -> CO2 + Coenzyme A + H2O + 2 Nicotinamide adenine dinucleotide phosphate + Arachidic acid | cytosol | - | - | -
PLCD | H2O + Phosphatidyl 1D myo inositol -> 1,2-Diacyl-sn-glycerol (dihexadecanoyl, n-C16:0) + H+ + 1D-myo-Inositol 1-phosphate | cytosol | - | WP_020891196.1 | -

Subsystem: Fatty Acid Metabolism